A KEGG organism pathway
Organism: Caulobacter flavus (Prokaryotes > Bacteria > Alphaproteobacteria > Caulobacter)
Projected from a reference pathway through KEGG orthologs, so not all of it need apply to this organism.

Reactions:
- L-Glutamate => L-Glutamyl 5-phosphate. ATP + L-Glutamate <=> ADP + L-Glutamyl 5-phosphate (R00239, EC 2.7.2.11). Catalysed by glutamate 5-kinase: C1707_03745.
- L-Glutamyl 5-phosphate => L-Glutamate 5-semialdehyde. L-Glutamate 5-semialdehyde + Orthophosphate + NADP+ <=> L-Glutamyl 5-phosphate + NADPH + H+ (R03313, EC 1.2.1.41). Catalysed by glutamate-5-semialdehyde dehydrogenase: C1707_03770.

Name of this pathway: Carbapenem biosynthesis - Caulobacter flavus
KEGG pathway cfh00332
Class: Metabolism > Biosynthesis of other secondary metabolites
